Pathway: Sulfur metabolism - Lacticaseibacillus paracasei BL23
KEGG pathway lcb00920
Organism: Lacticaseibacillus paracasei BL23 (Prokaryotes > Bacteria > Bacilli > Lacticaseibacillus)
Derived from the reference map by orthology, which does not show that the pathway is active here.
Class: Metabolism > Energy metabolism

Sulfur is an essential element for life and the metabolism of organic sulfur compounds plays an important role in the global sulfur cycle. Sulfur occurs in various oxidation states ranging from +6 in sulfate to -2 in sulfide (H2S). Sulfate reduction can occur in both an energy consuming assimilatory pathway and an energy producing dissimilatory pathway. The assimilatory pathway, which is found in a wide range of organisms, produces reduced sulfur compounds for the biosynthesis of S-containing amino acids and does not lead to direct excretion of sulfide. In the dissimilatory pathway, which is restricted to obligatory anaerobic bacterial and archaeal lineages, sulfate (or sulfur) is the terminal electron acceptor of the respiratory chain producing large quantities of inorganic sulfide. Both pathways start from the activation of sulfate by reaction with ATP to form adenylyl sulfate (APS). In the assimilatory pathway APS is converted to 3'-phosphoadenylyl sulfate (PAPS) and then reduced to sulfite, and sulfite is further reduced to sulfide by the assimilatory sulfite reductase. In the dissimilatory pathway APS is directly reduced to sulfite, and sulfite is further reduced to sulfide by the dissimilatory sulfite reductase. The capacity for oxidation of sulfur is quite widespread among bacteria and archaea, comprising phototrophs and chemolithoautotrophs. The SOX (sulfur-oxidation) system is a well-known sulfur oxidation pathway and is found in both photosynthetic and non-photosynthetic sulfur-oxidizing bacteria. Green sulfur bacteria and purple sulfur bacteria carry out anoxygenic photosynthesis with reduced sulfur compounds such as sulfide and elemental sulfur, as well as thiosulfate (in some species with the SOX system), as the electron donor for photoautotrophic growth. In some chemolithoautotrophic sulfur oxidizers (such as Thiobacillus denitrificans), it has been suggested that dissimilatory sulfur reduction enzymes operate in the reverse direction, forming a sulfur oxidation pathway from sulfite to APS and then to sulfate.

## Cysteine biosynthesis, serine => cysteine (module M00021, complete in this genome)
Step 1: L-Serine => O-Acetyl-L-serine. L-Serine + Acetyl-CoA <=> O-Acetyl-L-serine + CoA (R00586, EC 2.3.1.30). Catalysed by serine O-acetyltransferase: metA (LCABL_05440).
Step 2: O-Acetyl-L-serine + Hydrogen sulfide => L-Cysteine. O-Acetyl-L-serine + Hydrogen sulfide <=> L-Cysteine + Acetate (R00897, EC 2.5.1.47). Catalysed by cysteine synthase: cysK1 (LCABL_05450).

## Further reactions
* 3'-Phosphoadenylyl sulfate => Adenylyl sulfate. 3'-Phosphoadenylyl sulfate + H2O <=> Adenylyl sulfate + Orthophosphate (R00508, EC 3.1.3.7). Catalysed by bifunctional oligoribonuclease and PAP phosphatase NrnA: LCABL_08430, LCABL_29790.

## Other genes on the map
* LCABL_26190: Aliphatic sulfonates family ABC transporter, periplsmic ligand-binding protein precursor [K15553]
* ssuC (LCABL_26230): ABC-type transporter membrane permease component [K15554]
* ssuB (LCABL_26220): ABC-type aliphatic sulfonate transport system, ATP-binding component [K15555; EC 7.6.2.14]

## Modules complete in this genome
* Cysteine biosynthesis, serine => cysteine (M00021)
